Organism: Brassica rapa
Source: PlantRegMap (part 2 of 2)

Genes with the motif in their promoter, continued:
LOC103850218, LOC103834484, LOC103834430, LOC103828608, LOC103850620, LOC103858115, LOC103870227, LOC103841026, LOC103860475, LOC103829630, LOC103832679, LOC103865079, LOC103868166, LOC103857147, LOC103838011, LOC103842895, LOC103848620, LOC103874278, LOC103836674, LOC103858549, LOC103855186, LOC103834406, LOC103861980, LOC103869073, LOC103828014,
LOC103848182, LOC103828982, LOC103836093, LOC103839272, LOC103873044, LOC103835516, LOC103850106, LOC103844515, LOC103841130, LOC103859189, LOC103874498, LOC103860676, LOC103846839, LOC103844392, LOC103866611, LOC103875381, LOC103840187, LOC103843737, LOC103830316, LOC103852105, LOC103855726, LOC103833231, LOC103870561, LOC103839510, LOC103828461,
LOC103874262, LOC103871399, LOC103858717, LOC103859706, LOC103857286, LOC103837241, LOC103866104, LOC103875144, LOC103846662, LOC103874296, LOC103865057, LOC103841982, LOC103856734, LOC103832860, LOC103854941, LOC103843516, LOC103868373, LOC103864895, LOC103827708, LOC103851875, LOC103859375, LOC103862409, LOC103870846, LOC103865879, LOC103867055,
LOC103832292, LOC103874027, LOC103863594, LOC103847434, LOC103838849, LOC103861977, LOC103834263, LOC103846245, LOC103833221, LOC103850122, LOC103841118, TRNAL-UAA, LOC103871985, LOC103862043, LOC103836610, LOC103833336, LOC103849794, LOC103865709, LOC103859139, LOC103867163, LOC103834576, LOC103836646, LOC103864560, LOC103863816, LOC103859935,
LOC103874245, LOC103849377, LOC103847569, LOC103862911, LOC103855859, LOC103838920, LOC103864744, LOC103872445, LOC103847706, LOC103833459, LOC103852579, LOC103853984, LOC103863599, LOC103850151, LOC103865791, LOC103849664, LOC103867424, LOC103844832, LOC103835633, LOC103870315, TRNAL-AAG, LOC103852915, LOC103865111, LOC103864395, LOC103846717,
LOC103850402, LOC103834502, LOC103863759, LOC103861955, LOC103837919, LOC103827689, LOC103848053, LOC103849375, LOC103839158, LOC103872470, LOC103849731, LOC103847629, LOC103831873, LOC103870405, LOC103872407, LOC103843449, LOC103849304, LOC103872007, LOC103860477, LOC103858699, LOC103830454, LOC103874918, LOC103830067, LOC103839385, LOC103838080,
LOC103835601, LOC103850168, LOC103847017, LOC103845082, LOC103869115, LOC103837009, LOC103838449, LOC103870587, LOC103855742, LOC103866815, LOC103870245, LOC103856843, LOC103856594, LOC103866488, LOC103831418, LOC103830132, LOC103857473, LOC103866086, LOC103845890, LOC103832878, LOC103832844, LOC103850714, LOC103873040, LOC103831428, LOC103855087,
LOC103863442, LOC103863013, LOC103866279, LOC103834838, LOC103868664, LOC103869036, LOC103846798, LOC103868177, LOC103828359, LOC103842937, LOC103830185, LOC103837964, LOC103856442, LOC103857115, LOC103828715, LOC103832895, LOC103833993, LOC103838590, LOC103856759, LOC103856169, LOC103843664, LOC103860844, LOC103868653, LOC103873339, LOC103870235,
LOC103848743, LOC103870695, LOC103867832, LOC103847489, LOC103858853, LOC103830727, LOC103840196, LOC103855339, LOC103836978, LOC103863916, LOC103836433, LOC103839173, LOC103831605, LOC103855067, LOC103837790, LOC103855272, LOC103837011, LOC103861419, LOC103852257, LOC103870496, LOC103867969, LOC103872864, LOC103833333, LOC103845133, LOC103854457,
LOC103855868, LOC103856116, LOC103848044, LOC103859846, LOC103841440, LOC103830268, LOC103849192, LOC103860608, LOC103845125, LOC103850213, LOC103869325, LOC103859334, LOC103871219, LOC103834553, LOC103858103, LOC103872869, LOC103830479, LOC103838151, LOC103844517, LOC103873268, LOC103842703, LOC103849851, TRNAE-CUC, LOC103834441, LOC103860760,
LOC103868901, LOC103837761, LOC103846410, LOC103869563, LOC103834491, LOC103875250, LOC103856142, LOC103873797, LOC103840257, LOC103850331, LOC103837313, LOC103862718, LOC103833166, LOC103858159, LOC103867353, LOC103841821, LOC103828086, LOC103848906, LOC103833824, LOC103840395, LOC103830136, LOC103830712, LOC103863812, LOC103860727, LOC103862417,
LOC103865308, LOC103836542, LOC103840632, LOC103867590, LOC103846890, LOC103840904, LOC103866917, LOC103873565, LOC103854810, LOC103831711, LOC103861803, LOC103873673, LOC103852053, LOC103863822, LOC103859660, TRNAL-CAG, LOC103852804, LOC103867283, LOC103840620, LOC103849370, LOC103838217, LOC103856979, LOC103868956, LOC103871115, LOC103873539,
LOC103870663, LOC103868686, LOC103850536, LOC103853312, LOC103851484, LOC103858739, LOC103828970, LOC103851039, LOC103839670, LOC103841709, LOC103862481, LOC103864963, LOC103856636, LOC103844653, LOC103864552, LOC103860587, LOC103831019, LOC103872731, LOC103849876, LOC103864380, LOC103832421, LOC103845739, LOC103859576, LOC103832673, LOC103871348,
LOC103839508, LOC103842494, LOC103855159, LOC103848201, LOC103856634, LOC103857561, LOC103836870, LOC103855533, LOC103857415, LOC103862974, LOC103875055, LOC103843489, LOC103846017, LOC103841903, LOC103836612, LOC103830747, LOC103829302, LOC103842426, LOC103827997, LOC103831592, LOC103837490, LOC103853378, LOC103831104, LOC103828016, TRNAS-GCU,
LOC103852714, TRNAR-CCG, LOC103856654, LOC103832109, LOC103858505, LOC103872221, LOC103844913, LOC103827555, LOC103838468, LOC103842480, LOC103828823, LOC103861438, LOC103836371, LOC103855834, LOC103860857, LOC103858582, LOC103861011, LOC103853998, LOC103863614, LOC103860454, LOC103868902, LOC103864259, LOC103861270, LOC103846150, LOC103873358,
LOC103863163, LOC103867651, LOC103853396, LOC103832182, LOC103841345, LOC103851556, LOC103844514, LOC103831063, LOC103834018, LOC103850091, LOC103853730, MIR5711, LOC103843786, LOC103835821, LOC103860996, LOC103847710, LOC103829175, LOC103835386, LOC103875274, LOC103873134, LOC103844167, LOC103836621, LOC103854445, LOC103834800, LOC103850401,
LOC103863122, LOC103866327, LOC103859981, LOC103843598, LOC103858793, LOC103870625, LOC103873624, LOC103873517, LOC103829524, LOC103832403, LOC103859286, LOC103852981, LOC103833353, LOC103834382, LOC103835755, LOC103862229, LOC103860585, LOC103831882, LOC103862275, LOC103869720, LOC103835814, LOC103874057, LOC103835064, LOC103869853, LOC103854780,
LOC103848802, LOC103851291, LOC103861180, LOC103870777, LOC103855232, LOC103850043, LOC103829517, LOC103865851, LOC103868597, LOC103830010, LOC103834447, LOC103830521, LOC103840835, LOC103846024, LOC103853439, LOC103845008, LOC103843078, LOC103864280, LOC103857905, LOC103857256, LOC103841786, LOC103839975, LOC103871028, LOC103866106, LOC103833096,
LOC103865813, LOC103832999, LOC103834835, LOC103860214, LOC103845391, LOC103847058, LOC103845395, LOC103832707, LOC103849965, LOC103833136, LOC103844129, LOC103851041, LOC103851692, LOC103850807, LOC103869168, LOC103854895, LOC103830324, LOC103865506, LOC103864027, LOC103875430, LOC103852486, LOC103864564, LOC103836972, LOC103846655, LOC103838229,
LOC103840076, LOC103873048, LOC103844753, LOC103831783, LOC103828251, LOC103857639, LOC103841097, LOC103848273, LOC103863701, LOC103854601, LOC103841849, LOC103858225, LOC103861839, LOC103836952, LOC103858691, LOC103844095, LOC103845088, LOC103852202, LOC103845611, LOC103863175, LOC103867128, LOC103862726, LOC103862267, LOC103871164, LOC103846482,
LOC103830107, LOC103831426, LOC103827687, LOC103853884, LOC103834832, LOC103840228, LOC103842011, LOC103850650, LOC103865985, LOC103872492, LOC103832495, LOC103836976, LOC103836618, LOC103837460, LOC103856447, LOC103832911, LOC103846022, LOC103852698, LOC103841846, LOC103828005, LOC103867630, LOC103842557, LOC103872335, LOC103855213, LOC103851860,
LOC103868176, LOC103855396, LOC103847707, LOC103829605, LOC103856480, LOC103871954, LOC103828062, LOC103833216, LOC103866458, LOC103850734, LOC103832002, LOC103837816, LOC103849886, LOC103840264, LOC103869580, LOC103864006, LOC103850396, LOC103869356, LOC103873596, LOC103867207, LOC103869308, LOC103848852, LOC103837533, LOC103843608, LOC103833004,
LOC103865115, LOC103833939, LOC103851165, LOC103875041, LOC103846312, LOC103849520, LOC103843751, LOC103831923, LOC103836766, LOC103842582, LOC103869277, LOC103861970, LOC103845246, LOC103872243, LOC103844293, LOC103864472, LOC103849303, LOC103872866, LOC103850414, LOC103871381, LOC103832310, LOC103854251, LOC103832048, LOC103842264, LOC103832650,
LOC103843487, LOC103869472, LOC103849733, LOC103831459, LOC103874598, LOC103843265, LOC103846288, LOC103851867, LOC103847721, LOC103845085, LOC103848064, LOC103827504, LOC103841803, LOC103868755, LOC103828589, LOC103873776, LOC103841819, LOC103853600, LOC103864231, LOC103834456, LOC103837729, TRNAA-AGC, LOC103857227, LOC103846325, LOC103857560,
LOC103842974, LOC103863211, LOC103840291, LOC103831642, LOC103864615, LOC103859402, LOC103832519, LOC103853624, LOC103854905, LOC103860395, LOC103863253, LOC103858834, LOC103868974, LOC103832232, LOC103862237, LOC103849501, LOC103831770, LOC103863761, LOC103865626, LOC103862185, LOC103835181, LOC103860307, TRNAD-GUC, LOC103847694, LOC103836456,
LOC103832797, LOC103835058, LOC103842028, LOC103829505, LOC103828361, LOC103871825, LOC103858080, LOC103847176, LOC103845734, LOC103847398, LOC103865001, LOC103847177, LOC103871603, LOC103855142, LOC103860817, LOC103874672, LOC103838814, LOC103860786, LOC103828671, LOC103875113, LOC103853374, LOC103830545, LOC103840306, LOC103844644, LOC103854196,
LOC103874807, LOC103841999, LOC103845378, LOC103866376, LOC103849300, LOC103874180, LOC103828707, LOC103832256, LOC103842075, LOC103841021, LOC103861938, LOC103831732, LOC103831148, LOC103849722, LOC103862149, LOC103849542, LOC103837346, LOC103845641, LOC103847222, LOC103832817, LOC103872865, LOC103853227, LOC103858111, LOC103857855, LOC103850429,
LOC103831173, LOC103866520, LOC103857025, LOC103853777, LOC103840362, LOC103870463, LOC103842270, LOC103860301, LOC103837909, LOC103854000, LOC103854129, LOC103853366, LOC103866357, LOC103857104, LOC103851195, LOC103849564, LOC103834816, LOC103875051, LOC103844835, LOC103869541, LOC103855690, LOC103873745, LOC103867500, LOC103856774, LOC103872673,
LOC103855761, LOC103869971, LOC103840618, LOC103837876, LOC103870604, LOC103848085, LOC103868233, LOC103837278, TRNAM-CAU, LOC103845420, LOC103834145, LOC103836922, LOC103840345, LOC103844501, LOC103845459, LOC103858990, LOC103852734, LOC103874852, LOC103864050, LOC103844692, LOC103832497, LOC103840575, LOC103874571, LOC103844482, LOC103830459,
LOC103868281, LOC103841142, LOC103844673, LOC103852630, LOC103835823, LOC103875084, LOC103842419, LOC103832270, LOC103834654, LOC103838213, LOC103843601, LOC103854231, LOC103860382, LOC103864791, LOC103858298, LOC103854510, LOC103856114, LOC103871253, LOC103847693, LOC103858785, LOC103835201, LOC103843835, LOC103852042, LOC103871032, LOC103847461,
LOC103854093, LOC103853928, LOC103847372, LOC103854785, LOC103856578, LOC103853962, LOC103854940, LOC103827621, LOC103870656, LOC103851963, LOC103871397, LOC103842110, LOC103846941, LOC103864401, LOC103871507, LOC103865003, LOC103836520, LOC103852267, LOC103837579, LOC103853274, LOC103868924, LOC103867507, LOC103864420, LOC103866453, LOC103843529,
LOC103834650, LOC103849985, LOC103874113, LOC103858452, LOC103828450, LOC103844968, LOC103853675, LOC103841893, LOC103841875, LOC103853779, LOC103828565, LOC103871457, LOC103861239, LOC103850243, LOC103843596, LOC103834624, LOC103838007, LOC103853217, LOC103870658, LOC103846251, LOC103871869, LOC103846152, LOC103855585, LOC103861471, LOC103873076,
LOC103861876, LOC103859739, LOC103828860, LOC103858523, LOC103856223, LOC103874501, LOC103839063, LOC103854379, LOC103845121, LOC103859126, LOC103847425, LOC103841225, LOC103851977, LOC103869287, LOC103874685, LOC103850867, LOC103858535, LOC103865605, LOC103869069, LOC103873089, LOC103860489, LOC103832219, LOC103847071, LOC103842060, LOC103867903,
LOC103856649, LOC103837368, LOC103858580, LOC103834773, LOC103858384, LOC103866230, LOC103855570, LOC103865116, LOC103843882, LOC103829984, LOC103829777, LOC103828308, LOC103858201, LOC103857170, LOC103865483, LOC103840716, LOC103856784, LOC103864355, LOC103828360, LOC103863766, LOC103834950, LOC103858420, LOC103867262, LOC103844086, LOC103834083,
LOC103850100, LOC103864925, LOC103836855, LOC103861744, LOC103844944, LOC103829275, LOC103874591, LOC103834002, LOC103829873, LOC103841717, LOC103849150, LOC103862696, LOC103860065, LOC103862549, LOC103870591, LOC103836671, LOC103843844, LOC103857890, LOC103827749, LOC103852888, LOC103842578, LOC103874273, LOC103851288, LOC103837621, LOC103837211,
LOC103858765, LOC103851647, LOC103836879, LOC103837238, LOC103828075, LOC103868259, LOC103850746, LOC103864973, LOC103846002, LOC103831325, LOC103827543, LOC103842996, LOC103859068, LOC103845699, LOC103854307, LOC103831364, LOC103841436, LOC103840015, LOC103873348, LOC103860244, LOC103828571, LOC103835342, LOC103871818, LOC103869416, LOC103843388,
LOC103835494, LOC103840850, LOC103832172, LOC103836617, LOC103853389, LOC103867913, LOC103849428, LOC103872821, LOC103851734, LOC103835139, LOC103855132, LOC103852580, LOC103872520, LOC103865591, LOC103833720, LOC103849362, LOC103870210, LOC103837814, LOC103860510, LOC103834483, LOC103871883, LOC103828491, LOC103848832, LOC103850952, LOC103865399,
LOC103851271, LOC103844912, LOC103845903, LOC103856134, LOC103873744, LOC103865540, LOC103857801, LOC103841829, LOC103846534, LOC103854034, LOC103839767, LOC103849138, LOC103835089, LOC103830935, LOC103833142, LOC103854442, LOC103863005, LOC103832584, LOC103861897, LOC103872895, LOC103863371, LOC103861196, LOC103836771, LOC103854572, LOC103866459,
LOC103827681, LOC103844513, LOC103862832, LOC103845640, LOC103831298, LOC103844797, LOC103858676, LOC103852513, LOC103832281, LOC103850007, LOC103847610, LOC103844955, LOC103846847, LOC103862210, LOC103874391, LOC103866702, LOC103851451, LOC103856490, LOC103856790, LOC103874624, LOC103851763, LOC103868399, LOC103835894, LOC103853885, LOC103854541,
LOC103865265, LOC103839513, LOC103828468, LOC103835919, LOC103859316, LOC103875387, LOC103866932, LOC103865146, LOC103827688, LOC103862821, LOC103836553, LOC103874049, LOC103863472, LOC103854504, LOC103829705, LOC103840751, LOC103842687, LOC103842953, LOC103872658, LOC103839886, LOC103875270, LOC103864814, LOC103853657, LOC103865077, LOC103842061,
LOC103840893, LOC103841442, LOC103866374, LOC103829551, LOC103850264, LOC103870727, LOC103859682, LOC103868186, LOC103835698, LOC103852957, LOC103840068, LOC103865549, LOC103849487, LOC103836058, LOC103827640, LOC103839573, LOC103868088, LOC103830962, LOC103873576, LOC103861686, LOC103872339, LOC103865259, LOC103849488, LOC103869209, LOC103830806,
LOC103845772, LOC103865100, LOC103846763, LOC103834399, LOC103838120, LOC103866285, LOC103869711, LOC103844612, LOC103837247, LOC103840074, LOC103872461, LOC103852850, LOC103869901, LOC103853949, LOC103828223, LOC103836439, LOC103856061, LOC103844745, LOC103868079, LOC103851553, LOC103863334, LOC103870791, LOC103865688, LOC103865118, LOC103868605,
LOC103870938, LOC103846106, LOC103864840, LOC103832121, LOC103862872, LOC103875405, LOC103874239, LOC103875323, LOC103867053, LOC103832039, LOC103850090, LOC103865386, LOC103871002, LOC103874904, LOC103851521, TRNAV-UAC, LOC103867873, LOC103852896, LOC103856524, LOC103856458, LOC103837963, LOC103841374, LOC103828606, LOC103865773, LOC103863795,
LOC103834309, LOC103866422, LOC103854223, LOC103848865, LOC103868242, LOC103874680, LOC103828269, LOC103870668, LOC103852205, LOC103857173, LOC103858248, TRNAW-CCA, LOC103867447, LOC103831470, LOC103870527, LOC103859489, LOC103867191, LOC103861322, LOC103841541, LOC103855954, LOC103867019, LOC103835055, LOC103873783, LOC103852171, LOC103838919,
TRNAA-GGC, LOC103830431, LOC103872212, LOC103864191, LOC103854496, LOC103873448, LOC103859407, LOC103845262, LOC103867985, LOC103865561, LOC103848415, LOC103836145, LOC103831932, LOC103873357, LOC103828905, LOC103829595, LOC103858879, LOC103834039, LOC103839725, LOC103850786, LOC103838416, LOC103829650, LOC103858976, LOC103847128, LOC103865101,
LOC103865821, LOC103848723, LOC103852242, LOC103843349, LOC103872395, LOC103872354, LOC103840954, LOC103841248, TRNAE-UUC, LOC103859010, LOC103872867, LOC103835547, LOC103851141, LOC103827722, LOC103845801, LOC103835231, LOC103852930, LOC103839229, LOC103847528, LOC103849306, TRNAP-UGG, LOC103846492, LOC103839788, LOC103845321, LOC103874482,
MIR160A, LOC103866827, LOC103859348, LOC103866724, LOC103844143, LOC103831999, LOC103827900, LOC103859907, LOC103839390, LOC103837905, LOC103852244, LOC103846316, LOC103835929, LOC103862148, LOC103852539, LOC103828471, LOC103844889, LOC103830872, LOC103870008, LOC103869562, LOC103854732, LOC103872646, LOC103870020, LOC103861030, LOC103854230,
LOC103839960, LOC103861083, TRNAN-GUU, LOC103842162, LOC103827774, LOC103845537, LOC103870429, LOC103836814, LOC103856607, LOC103851813, LOC103854499, LOC103866871, LOC103836749, LOC103834776, LOC103841626, LOC103834178, LOC103873325, LOC103832554, LOC103829515, LOC103835879, LOC103844694, LOC103852024, LOC103844389, LOC103831624, LOC103836599,
LOC103861869, LOC103832565, LOC103873901, LOC103868838, LOC103858836, LOC103829713, LOC103873494, LOC103846107, LOC103831719, LOC103863101, LOC103828138, LOC103852485, LOC103867245, LOC103845919, LOC103857165, LOC103836572, LOC103828188, TRNAF-GAA, LOC103866679, LOC103831080, LOC103829019, LOC103869407, LOC103835360, LOC103831003, LOC103843891,
LOC103844126, LOC103867934, LOC103857732, LOC103829307, LOC103867714, LOC103872486, LOC103840746, LOC103873756, LOC103850223, LOC103839302

Regulon: LOC103847405 targets
